Organism: Rattus norvegicus (translated from human by orthology)

Regulation collected from pathway and interaction resources:
- A0A0G2JSI8 regulates transcription of [this gene product] [HTRIdb; PMID 20610535]

Target: Calhm5
Identifier: Q5FWS4
Protein name: Calcium homeostasis modulator protein 5